Organism: Daucus carota
Source: MapMan bin assignment (PLAZA 5.0)

Genes assigned to this bin (3):
- DCAR_011136
- DCAR_021526
- DCAR_022957

MapMan bin: Nutrient uptake > metal homeostasis > iron > regulation > iron homeostasis regulator (POPEYE)
Identifier: 25.4.2.1.4
Parent bin: Nutrient uptake > metal homeostasis > iron > regulation
